RNA degradation - Klebsiella pasteurii
KEGG pathway kpas03018
Organism: Klebsiella pasteurii (Prokaryotes > Bacteria > Enterobacteria > Klebsiella)
Projected from a reference pathway through KEGG orthologs, so not all of it need apply to this organism.
Class: Genetic Information Processing > Folding, sorting and degradation

Genes
* LUW96_06985: 6-phosphofructokinase [K00850; EC 2.7.1.11]
* pfkA (LUW96_07175): 6-phosphofructokinase [K00850; EC 2.7.1.11]
* ppk1 (LUW96_27825): polyphosphate kinase 1 [K00937; EC 2.7.4.1]
* pnp (LUW96_03610): polyribonucleotide nucleotidyltransferase [K00962; EC 2.7.7.8]
* pcnB (LUW96_11445): polynucleotide adenylyltransferase PcnB [K00970; EC 2.7.7.19]
* eno (LUW96_01230): phosphopyruvate hydratase [K01689; EC 4.2.1.11]
* rho (LUW96_07520): transcription termination factor Rho [K03628]
* recQ (LUW96_07705): ATP-dependent DNA helicase RecQ [K03654; EC 5.6.2.4]
* hfq (LUW96_09020): RNA chaperone Hfq [K03666]
* rhlB (LUW96_07510): ATP-dependent RNA helicase RhlB [K03732; EC 5.6.2.7]
* dnaK (LUW96_10750): molecular chaperone DnaK [K04043]
* groL (LUW96_08840): chaperonin GroEL [K04077; EC 5.6.1.7]
* LUW96_03595: DEAD/DEAH family ATP-dependent RNA helicase [K05592; EC 5.6.2.7]
* rne (LUW96_17880): ribonuclease E [K08300; EC 3.1.26.12]
* rppH (LUW96_01720): putative (di)nucleoside polyphosphate hydrolase [K08311; EC 3.6.1.-]
* rhlE (LUW96_15860): ATP-dependent RNA helicase RhlE [K11927; EC 5.6.2.7]
* rnr (LUW96_09060): ribonuclease R [K12573; EC 3.1.13.1]
